Gut microbiome atlas model msp_1582: Phenylalanine, tyrosine and tryptophan biosynthesis
Organism: unclassified Butyricimonas (metagenomic species pangenome msp_1582)
14 reactions.
The model file names no subsystems; reactions are grouped by the subsystem or pathway that their identifiers have in BiGG, VMH, KEGG or MetaCyc, so a group may be only a fragment of its pathway.

1. L-Serine hydro-lyase (adding indoleglycerol-phosphate), EC 4.2.1.20
   L-Serine + indol -> H2O + L-Tryptophan  (cytosol)

2. L-Arogenate hydro-lyase (decarboxylating), EC 4.2.1.51, 4.2.1.91
   H+ + Pretyrosine -> H2O + CO2 + L-Phenylalanine  (cytosol)

3. Phosphoenolpyruvate:D-erythrose-4-phosphate, EC 2.5.1.54, 4.1.2.15
   H2O + Phosphoenolpyruvate + D-Erythrose4-phosphate -> Phosphate + H+ + DAHP  (cytosol)

4. 2-Dehydro-3-deoxy-D-arabino-heptonate 7-phosphate phosphate-lyase, EC 4.2.3.4, 4.6.1.3
   DAHP -> Phosphate + H+ + 5-Dehydroquinate  (cytosol)

5. 3-Dehydroquinate hydro-lyase, EC 4.2.1.10
   5-Dehydroquinate -> H2O + 3-Dehydroshikimate  (cytosol)

6. Shikimate:NADP+ 5-oxidoreductase, EC 1.1.1.25, 1.1.1.282
   NADP + Shikimate <-> NADPH + H+ + 3-Dehydroshikimate  (cytosol)

7. (1S,2R)-1-C-(indol-3-yl)glycerol 3-phosphate, EC 4.1.2.8, 4.2.1.20
   Glyceraldehyde3-phosphate + indol -> Indoleglycerol phosphate  (cytosol)

8. ATP:shikimate 3-phosphotransferase, EC 2.7.1.71
   ATP + Shikimate -> ADP + 3-phosphoshikimate  (cytosol)

9. Phosphoenolpyruvate:3-phosphoshikimate, EC 2.5.1.19
   Phosphoenolpyruvate + 3-phosphoshikimate <-> Phosphate + H+ + 5-O--1-Carboxyvinyl-3-phosphoshikimate  (cytosol)

10. 5-O-(1-Carboxyvinyl)-3-phosphoshikimate phosphate-lyase, EC 4.2.3.5
   5-O--1-Carboxyvinyl-3-phosphoshikimate -> Phosphate + H+ + Chorismate  (cytosol)

11. Chorismate pyruvate-lyase (amino-accepting), EC 4.1.3.27
   NH3 + Chorismate -> H2O + Pyruvate + H+ + Anthranilate  (cytosol)

12. Chorismate pyruvate-lyase (amino-accepting), EC 4.1.3.27
   L-Glutamine + Chorismate -> Pyruvate + L-Glutamate + H+ + Anthranilate  (cytosol)

13. Chorismate pyruvatemutase, EC 5.4.99.5
   Chorismate -> Prephenate  (cytosol)

14. Prephenate hydro-lyase (decarboxylating), EC 4.2.1.51, 4.2.1.91
   H+ + Prephenate -> H2O + CO2 + Phenylpyruvate  (cytosol)